Phosphatidylcholine biosynthesis in Lasius niger

Class: Phospholipid metabolism. Proteins placed by automatic annotation (unreviewed entries).

Other members. Genes: RF55_9558 (A0A0J7KJR2)
